Path2Models BMID000000142770: Tetracycline biosynthesis
Organism: Francisella cf. novicida (strain Fx1)
1 reaction and 4 genes.
The model assigns no subsystems; reactions are grouped by the KEGG pathway of their KEGG reaction, so a group may be only a fragment of its pathway. Arrows are two-way because the pipeline did not curate directions.

1. Acetyl-CoA:carbon-dioxide ligase (ADP-forming), EC 6.4.1.2
   H(+) + malonyl-CoA(5-) + ADP + phosphate <-> acetyl-CoA(4-) + ATP + bicarbonate  (intracellular)
   Genes: FNFX1_0278 or FNFX1_0553 or FNFX1_0554 or FNFX1_1537